# Lipid metabolism > fatty acid biosynthesis > plastidial fatty acid synthase (ptFAS) system > elongation of exogenous fatty acid chains

Organism: Hordeum vulgare
Source: MapMan bin assignment (PLAZA 5.0)

Lipid metabolism > fatty acid biosynthesis > plastidial fatty acid synthase (ptFAS) system > elongation of exogenous fatty acid chains > medium-chain acyl-ACP synthetase (2):
Horvu_MOREX_5H01G721700, Horvu_MOREX_5H01G722000

Identifier: 5.1.4.6
Parent bin: Lipid metabolism > fatty acid biosynthesis > plastidial fatty acid synthase (ptFAS) system
Child terms with annotated genes: Lipid metabolism > fatty acid biosynthesis > plastidial fatty acid synthase (ptFAS) system > elongation of exogenous fatty acid chains > medium-chain acyl-ACP synthetase (2)
